One subsystem of Gut microbiome atlas model msp_1051, a genome-scale metabolic model of unclassified Gordonibacter (metagenomic species pangenome msp_1051): 5 reactions.
The model file names no subsystems; reactions are grouped by the subsystem or pathway that their identifiers have in BiGG, VMH, KEGG or MetaCyc, so a group may be only a fragment of its pathway.

- Phosphate + H+ + Butyryl-CoA ⇌ CoA + Butanoylphosphate in the cytosol. Butanoyl-CoA:orthophosphate butanoyltransferase (EC 2.3.1.19), no gene assigned.
- H2O + Glutaconyl-1-CoA ⇌ 2-Hydroxyglutaryl-CoA in the cytosol. rxn02768 (EC 4.2.1.-), no gene assigned.
- Acetyl-CoA + 2-Hydroxyglutarate ⇌ Acetate + 2-Hydroxyglutaryl-CoA in the cytosol. (E)-Glutaconate CoA-transferase (EC 2.8.3.12), no gene assigned.
- Acetate + Butyryl-CoA → Acetyl-CoA + Butyrate in the cytosol. Butanoyl-CoA:acetate CoA-transferase (EC 2.8.3.8), no gene assigned.
- H2O + NAD + 3-Butyn-1-al → NADH + 2 H+ + 3-Butynoate in the cytosol. 3-Butyn-1-al:NAD+ oxidoreductase (EC 1.2.1.3), no gene assigned.

Subsystem: Butanoate metabolism